BMX
Organism: Homo sapiens
Evidence: text mining, prediction, high-throughput screens or automatic expansion of pathway diagrams; not curated as such by hand
Identifier: P51813
Protein name: Cytoplasmic tyrosine-protein kinase BMX

Text-mined or predicted regulation:
- EGF (Pro-epidermal growth factor) acts on BMX [BEL-Large-Corpus; PMID 17823122]
- IGF1R (Insulin-like growth factor 1 receptor) acts on BMX [NetworKIN; PMID 17570479]
- INSR (Insulin receptor) acts on BMX [NetworKIN; PMID 17570479]
- STAT5A (Signal transducer and activator of transcription 5A) induces transcription of BMX [ExTRI; PMID 9373245]
- Transcription factors without a cited paper, each regulates transcription of BMX: CTCF, EGR1, FOS, MITF, SPI1, STAT1 [PAZAR, DoRothEA confidence D]; GATA2 [ENCODE-proximal, PAZAR, DoRothEA confidence D]; TAL1 [ARACNe-GTEx, PAZAR, DoRothEA confidence D]
- Phosphorylation at Tyr40 by EGF [BEL-Large-Corpus; PMID 17823122]
- Phosphorylation at Tyr216 by DYRK4 [PhosphoNetworks]; FGFR4 [PhosphoNetworks]
- Phosphorylation at Tyr224 by IGF1R [KEA; PMID 17570479]
- Phosphorylation at Tyr566 by INSR [KEA; PMID 17570479]